Degradation of flavonoids - Cyanothece sp. PCC 7425
KEGG pathway cyn00946
Organism: Cyanothece sp. PCC 7425 (Prokaryotes > Bacteria > Cyanobacteriota > Cyanothece)
Derived from the reference map by orthology, which does not show that the pathway is active here.
Class: Metabolism > Biosynthesis of other secondary metabolites

[Reactions]
- Daidzin => Daidzein. Daidzin + H2O <=> Daidzein + beta-D-Glucose (R13051, EC 3.2.1.21). Catalysed by beta-glucosidase: Cyan7425_0839; beta-glucosidase: Cyan7425_3061.
- Genistin => Genistein. Genistin + H2O <=> Genistein + beta-D-Glucose (R13052, EC 3.2.1.21). Catalysed by beta-glucosidase: Cyan7425_0839; beta-glucosidase: Cyan7425_3061.
- Isoquercitrin => Quercetin. Isoquercitrin + H2O <=> Quercetin + beta-D-Glucose (R13065, EC 3.2.1.21). Catalysed by beta-glucosidase: Cyan7425_0839; beta-glucosidase: Cyan7425_3061.
- Naringenin 7-O-beta-D-glucoside => Naringenin. Naringenin 7-O-beta-D-glucoside + H2O <=> Naringenin + beta-D-Glucose (R13081, EC 3.2.1.21). Catalysed by beta-glucosidase: Cyan7425_0839; beta-glucosidase: Cyan7425_3061.
